AMP biosynthesis via de novo pathway in Glossina morsitans morsitans

Class: Purine metabolism. Proteins placed by automatic annotation (unreviewed entries).

Sub-pathway: AMP from IMP
Step 1 of 2: adenylosuccinate synthase (EC 6.3.4.4). Genes: D3TRK8, GMOY005539 (A0A1B0FNV5)
  IMP + L-aspartate + GTP = N(6)-(1,2-dicarboxyethyl)-AMP + GDP + phosphate + 2 H(+) [RHEA:15753]
Step 2 of 2: adenylosuccinate lyase (EC 4.3.2.2). Genes: D3TS08
  (2S)-2-[5-amino-1-(5-phospho-beta-D-ribosyl)imidazole-4-carboxamido]succinate = 5-amino-1-(5-phospho-beta-D-ribosyl)imidazole-4-carboxamide + fumarate [RHEA:23920]
  N(6)-(1,2-dicarboxyethyl)-AMP = fumarate + AMP [RHEA:16853]

Not placed at a step:
Other members. Genes: GMOY002461 (A0A1D6UM96)
